# Protein translocation > peroxisome > importomer translocation system > cargo-receptor system > component Pex5

Organism: Acer truncatum
Source: MapMan bin assignment (PLAZA 5.0)

Genes assigned to this bin (1):
- Atru.chr2.3913

Identifier: 23.4.1.1.1
Parent bin: Protein translocation > peroxisome > importomer translocation system > cargo-receptor system
